Amino acid metabolism > degradation > arginine > urease accessory protein activities
Pisum sativum, MapMan bin assignment (PLAZA 5.0)

Identifier: 4.2.1.3
Parent bin: Amino acid metabolism > degradation > arginine
Child terms with annotated genes: Amino acid metabolism > degradation > arginine > urease accessory protein activities > urease accessory protein (ureD) (1); Amino acid metabolism > degradation > arginine > urease accessory protein activities > urease accessory protein (ureF) (2); Amino acid metabolism > degradation > arginine > urease accessory protein activities > urease accessory protein (ureG) (1)

Amino acid metabolism > degradation > arginine > urease accessory protein activities > urease accessory protein (ureD) (1):
- Psat6g094920

Amino acid metabolism > degradation > arginine > urease accessory protein activities > urease accessory protein (ureF) (2):
Psat0s2829g0160 Psat0s4349g0080

Amino acid metabolism > degradation > arginine > urease accessory protein activities > urease accessory protein (ureG) (1):
- Psat7g090160
